Glycerophospholipid metabolism in Pseudomonas fulva 12-X

Class: Membrane lipid metabolism. Proteins placed by automatic annotation (unreviewed entries).

Member: glycerol-3-phosphate dehydrogenase [NAD(P)(+)] (EC 1.1.1.94); glycerol-3-phosphate dehydrogenase (NAD(+)) (EC 1.1.1.8). Genes: gpsA (Psefu_2583, F6AFJ2)
  sn-glycerol 3-phosphate + NAD(+) = dihydroxyacetone phosphate + NADH + H(+) [RHEA:11092]
  sn-glycerol 3-phosphate + NADP(+) = dihydroxyacetone phosphate + NADPH + H(+) [RHEA:11096]
